A KEGG organism pathway
Organism: Streptomyces platensis (Prokaryotes > Bacteria > Actinomycetota > Streptomyces)
Projected from a reference pathway through KEGG orthologs, so not all of it need apply to this organism.
Only part of this genome's gene assignments is listed here.

## Reaction sequence 1 (genes listed for only part of it)
1) L-Lysine => 5-Aminopentanamide. L-Lysine + Oxygen <=> 5-Aminopentanamide + CO2 + H2O (R00449, EC 1.13.12.2). Catalysed by lysine 2-monooxygenase: CP981_04500, CP981_06945.
2) 5-Aminopentanamide => 5-Aminopentanoate. 5-Aminopentanamide + H2O <=> 5-Aminopentanoate + Ammonia (R02273, EC 3.5.1.30). Catalysed by 5-aminopentanamidase: CP981_06950.
3) 5-Aminopentanoate <=> 5-Oxopentanoate. 5-Aminopentanoate + 2-Oxoglutarate <=> 5-Oxopentanoate + L-Glutamate (R02274, EC 2.6.1.48). Catalysed by 4-aminobutyrate aminotransferase / (S)-3-amino-2-methylpropionate transaminase / 5-aminovalerate transaminase: CP981_00365, gabT (CP981_28105).
4) 5-Oxopentanoate <=> Glutarate. 5-Oxopentanoate + NAD+ + H2O <=> Glutarate + NADH + H+ (R02401, EC 1.2.1.20). Catalysed by succinate-semialdehyde dehydrogenase / glutarate-semialdehyde dehydrogenase: CP981_23670, CP981_32680.
5) Glutarate + 2-Oxoglutarate => (S)-2-Hydroxyglutarate + Succinate. Reaction R12216.
6) (S)-2-Hydroxyglutarate => 2-Oxoglutarate. (S)-2-Hydroxyglutarate + Quinone <=> 2-Oxoglutarate + Hydroquinone (R12217, EC 1.1.5.13). Catalysed by (S)-2-hydroxyglutarate dehydrogenase: CP981_18265.
7) From the product of step 4: Glutarate => Glutaryl-CoA. Reaction R13035.
8) Glutaryl-CoA => Crotonoyl-CoA. Glutaryl-CoA + Electron-transferring flavoprotein <=> Crotonoyl-CoA + Reduced electron-transferring flavoprotein + CO2 (R02488, EC 1.3.8.6). Catalysed by glutaryl-CoA dehydrogenase: CP981_08655.
9) Crotonoyl-CoA => (S)-3-Hydroxybutanoyl-CoA. (S)-3-Hydroxybutanoyl-CoA <=> Crotonoyl-CoA + H2O (R03026, EC 4.2.1.17). Catalysed by enoyl-CoA hydratase: CP981_27050; 3-hydroxyacyl-CoA dehydrogenase / enoyl-CoA hydratase / 3-hydroxybutyryl-CoA epimerase: CP981_32235.
10) (S)-3-Hydroxybutanoyl-CoA <=> Acetoacetyl-CoA. (S)-3-Hydroxybutanoyl-CoA + NAD+ <=> Acetoacetyl-CoA + NADH + H+ (R01975, EC 1.1.1.35). Catalysed by 3-hydroxyacyl-CoA dehydrogenase / enoyl-CoA hydratase / 3-hydroxybutyryl-CoA epimerase: CP981_32235.
11) Acetoacetyl-CoA => Acetyl-CoA. 2 Acetyl-CoA <=> CoA + Acetoacetyl-CoA (R00238, EC 2.3.1.9). Catalysed by acetyl-CoA C-acetyltransferase: CP981_03355, CP981_05180, CP981_11775, CP981_15675, CP981_26760, CP981_32230.

## Further reactions
- L-Lysine <=> D-Lysine (R00460, EC 5.1.1.10). Catalysed by amino-acid racemase: CP981_01050.
- Enzyme N6-(dihydrolipoyl)lysine => Enzyme N6-(lipoyl)lysine. Enzyme N6-(dihydrolipoyl)lysine + NAD+ <=> Enzyme N6-(lipoyl)lysine + NADH + H+ (R07618, EC 1.8.1.4). Catalysed by dihydrolipoyl dehydrogenase: lpdA (CP981_10795), lpdA (CP981_29865).
- L-Lysine <=> (3S)-3,6-Diaminohexanoate (R00461, EC 5.4.3.2). Catalysed by lysine 2,3-aminomutase: blsG (CP981_01905), CP981_02325.
- 4-Trimethylammoniobutanal => 4-Trimethylammoniobutanoate. 4-Trimethylammoniobutanal + NAD+ + H2O <=> 4-Trimethylammoniobutanoate + NADH + H+ (R03283, EC 1.2.1.3). Catalysed by aldehyde dehydrogenase (NAD+): CP981_08400, CP981_11735, CP981_21950, CP981_24535.

The pathway described above: Lysine degradation - Streptomyces platensis
KEGG pathway spla00310
Class: Metabolism > Amino acid metabolism
